A KEGG organism pathway
Organism: Mycetohabitans rhizoxinica (Prokaryotes > Bacteria > Betaproteobacteria > Mycetohabitans)
Projected from a reference pathway through KEGG orthologs, so not all of it need apply to this organism.

[Reaction sequence 1]
(1) L-Aspartate => 4-Phospho-L-aspartate. ATP + L-Aspartate <=> ADP + 4-Phospho-L-aspartate (R00480, EC 2.7.2.4). Catalysed by aspartate kinase: RBRH_03956.
(2) 4-Phospho-L-aspartate => L-Aspartate 4-semialdehyde. L-Aspartate 4-semialdehyde + Orthophosphate + NADP+ <=> 4-Phospho-L-aspartate + NADPH + H+ (R02291, EC 1.2.1.11). Catalysed by aspartate-semialdehyde dehydrogenase: RBRH_00180.
(3) L-Aspartate 4-semialdehyde => (2S,4S)-4-Hydroxy-2,3,4,5-tetrahydrodipicolinate. L-Aspartate 4-semialdehyde + Pyruvate <=> (2S,4S)-4-Hydroxy-2,3,4,5-tetrahydrodipicolinate + H2O (R10147, EC 4.3.3.7). Catalysed by 4-hydroxy-tetrahydrodipicolinate synthase: RBRH_03860.
(4) (2S,4S)-4-Hydroxy-2,3,4,5-tetrahydrodipicolinate => 2,3,4,5-Tetrahydrodipicolinate. 2,3,4,5-Tetrahydrodipicolinate + NAD+ + H2O <=> (2S,4S)-4-Hydroxy-2,3,4,5-tetrahydrodipicolinate + NADH + H+ (R04198, EC 1.17.1.8). Catalysed by 4-hydroxy-tetrahydrodipicolinate reductase: RBRH_03182. Alternatively: 2,3,4,5-Tetrahydrodipicolinate + NADP+ + H2O <=> (2S,4S)-4-Hydroxy-2,3,4,5-tetrahydrodipicolinate + NADPH + H+ (R04199, EC 1.17.1.8). Catalysed by 4-hydroxy-tetrahydrodipicolinate reductase: RBRH_03182.
(5) 2,3,4,5-Tetrahydrodipicolinate => N-Succinyl-2-L-amino-6-oxoheptanedioate. Succinyl-CoA + 2,3,4,5-Tetrahydrodipicolinate + H2O <=> CoA + N-Succinyl-2-L-amino-6-oxoheptanedioate (R04365, EC 2.3.1.117). Catalysed by 2,3,4,5-tetrahydropyridine-2,6-dicarboxylate N-succinyltransferase: RBRH_03589.
(6) N-Succinyl-2-L-amino-6-oxoheptanedioate <=> N-Succinyl-LL-2,6-diaminoheptanedioate. N-Succinyl-LL-2,6-diaminoheptanedioate + 2-Oxoglutarate <=> N-Succinyl-2-L-amino-6-oxoheptanedioate + L-Glutamate (R04475, EC 2.6.1.17). Catalysed by acetylornithine/N-succinyldiaminopimelate aminotransferase: RBRH_00911; N-succinyldiaminopimelate aminotransferase: RBRH_03588.
(7) N-Succinyl-LL-2,6-diaminoheptanedioate => LL-2,6-Diaminoheptanedioate. N-Succinyl-LL-2,6-diaminoheptanedioate + H2O <=> Succinate + LL-2,6-Diaminoheptanedioate (R02734, EC 3.5.1.18). Catalysed by succinyl-diaminopimelate desuccinylase: RBRH_03591.
(8) LL-2,6-Diaminoheptanedioate <=> meso-2,6-Diaminoheptanedioate (R02735, EC 5.1.1.7). Catalysed by diaminopimelate epimerase: RBRH_03424.
(9) meso-2,6-Diaminoheptanedioate => L-Lysine. meso-2,6-Diaminoheptanedioate <=> L-Lysine + CO2 (R00451, EC 4.1.1.20). Catalysed by diaminopimelate decarboxylase: RBRH_02333.

[Further reactions]
  meso-2,6-Diaminoheptanedioate => UDP-N-acetylmuramoyl-L-alanyl-gamma-D-glutamyl-meso-2,6-diaminopimelate. ATP + UDP-N-acetylmuramoyl-L-alanyl-D-glutamate + meso-2,6-Diaminoheptanedioate <=> ADP + Orthophosphate + UDP-N-acetylmuramoyl-L-alanyl-gamma-D-glutamyl-meso-2,6-diaminopimelate (R02788, EC 6.3.2.13). Catalysed by UDP-N-acetylmuramoyl-L-alanyl-D-glutamate--2,6-diaminopimelate ligase: RBRH_03261.
  UDP-N-acetylmuramoyl-L-alanyl-gamma-D-glutamyl-meso-2,6-diaminopimelate => UDP-N-acetylmuramoyl-L-alanyl-D-glutamyl-6-carboxy-L-lysyl-D-alanyl-D-alanine. ATP + UDP-N-acetylmuramoyl-L-alanyl-gamma-D-glutamyl-meso-2,6-diaminopimelate + D-Alanyl-D-alanine <=> ADP + Orthophosphate + UDP-N-acetylmuramoyl-L-alanyl-D-glutamyl-6-carboxy-L-lysyl-D-alanyl-D-alanine (R04617, EC 6.3.2.10). Catalysed by UDP-N-acetylmuramoyl-tripeptide--D-alanyl-D-alanine ligase: RBRH_03260.
  L-Homoserine <=> L-Aspartate 4-semialdehyde. L-Homoserine + NAD+ <=> L-Aspartate 4-semialdehyde + NADH + H+ (R01773, EC 1.1.1.3). Catalysed by homoserine dehydrogenase: RBRH_03674.
  L-Homoserine <=> L-Aspartate 4-semialdehyde. L-Homoserine + NADP+ <=> L-Aspartate 4-semialdehyde + NADPH + H+ (R01775, EC 1.1.1.3). Catalysed by homoserine dehydrogenase: RBRH_03674.

This pathway is Lysine biosynthesis - Mycetohabitans rhizoxinica.
KEGG pathway brh00300
Class: Metabolism > Amino acid metabolism

[Modules complete in this genome]
  Lysine biosynthesis, succinyl-DAP pathway, aspartate => lysine (M00016)
